Organism: Mycolicibacterium brumae. Proteins placed by automatic annotation (unreviewed entries).

Sub-pathway: 5-phospho-alpha-D-ribose 1-diphosphate from D-ribose 5-phosphate (route I)
Step 1 of 1: ribose-phosphate diphosphokinase (EC 2.7.6.1). Genes: prs (CQY22_004145, A0A2G5PEV0)
  D-ribose 5-phosphate + ATP = 5-phospho-alpha-D-ribose 1-diphosphate + AMP + H(+) [RHEA:15609]

Pathway: 5-phospho-alpha-D-ribose 1-diphosphate biosynthesis (metabolic intermediate biosynthesis) in Mycolicibacterium brumae.
